Organism: Sporofaciens musculi. Proteins placed by automatic annotation (unreviewed entries).

Sub-pathway: 4-methyl-5-(2-phosphoethyl)-thiazole from 5-(2-hydroxyethyl)-4-methylthiazole
Step 1 of 1: hydroxyethylthiazole kinase (EC 2.7.1.50). Genes: thiM (GN277_28890, A0A7X3MMI5)
  5-(2-hydroxyethyl)-4-methylthiazole + ATP = 4-methyl-5-(2-phosphooxyethyl)-thiazole + ADP + H(+) [RHEA:24212]

Sub-pathway: thiamine phosphate from 4-amino-2-methyl-5-diphosphomethylpyrimidine and 4-methyl-5-(2-phosphoethyl)-thiazole
Step 1 of 1: thiamine phosphate synthase (EC 2.5.1.3). Genes: thiE (GN277_23200, A0A7X3MKR2)
  4-methyl-5-(2-phosphooxyethyl)-thiazole + 4-amino-2-methyl-5-(diphosphooxymethyl)pyrimidine + H(+) = thiamine phosphate + diphosphate [RHEA:22328]
  2-(2-carboxy-4-methylthiazol-5-yl)ethyl phosphate + 4-amino-2-methyl-5-(diphosphooxymethyl)pyrimidine + 2 H(+) = thiamine phosphate + CO2 + diphosphate [RHEA:47848]
  2-[(2R,5Z)-2-carboxy-4-methylthiazol-5(2H)-ylidene]ethyl phosphate + 4-amino-2-methyl-5-(diphosphooxymethyl)pyrimidine + 2 H(+) = thiamine phosphate + CO2 + diphosphate [RHEA:47844]
Step 1 of 1: thiamine phosphate synthase (EC 2.5.1.3). Genes: thiE (GN277_28885, A0A7X3MMZ4)
  2-[(2R,5Z)-2-carboxy-4-methylthiazol-5(2H)-ylidene]ethyl phosphate + 4-amino-2-methyl-5-(diphosphooxymethyl)pyrimidine + 2 H(+) = thiamine phosphate + CO2 + diphosphate [RHEA:47844]
  2-(2-carboxy-4-methylthiazol-5-yl)ethyl phosphate + 4-amino-2-methyl-5-(diphosphooxymethyl)pyrimidine + 2 H(+) = thiamine phosphate + CO2 + diphosphate [RHEA:47848]
  4-methyl-5-(2-phosphooxyethyl)-thiazole + 4-amino-2-methyl-5-(diphosphooxymethyl)pyrimidine + H(+) = thiamine phosphate + diphosphate [RHEA:22328]

Not placed at a step:
Member: tRNA uracil 4-sulfurtransferase (EC 2.8.1.4). Genes: thiI (GN277_07455, A0A7X3SI94)
  [ThiI sulfur-carrier protein]-S-sulfanyl-L-cysteine + a uridine in tRNA + 2 reduced [2Fe-2S]-[ferredoxin] + ATP + H(+) = [ThiI sulfur-carrier protein]-L-cysteine + a 4-thiouridine in tRNA + 2 oxidized [2Fe-2S]-[ferredoxin] + AMP + diphosphate [RHEA:24176]
  [ThiS sulfur-carrier protein]-C-terminal Gly-Gly-AMP + S-sulfanyl-L-cysteinyl-[cysteine desulfurase] + AH2 = [ThiS sulfur-carrier protein]-C-terminal-Gly-aminoethanethioate + L-cysteinyl-[cysteine desulfurase] + A + AMP + 2 H(+) [RHEA:43340]
Member: aminopyrimidine aminohydrolase (EC 3.5.99.2). Genes: tenA (GN277_28870, A0A7X3MMN0), GN277_23210 (A0A7X3SL38)
  4-amino-5-aminomethyl-2-methylpyrimidine + H2O = 4-amino-5-hydroxymethyl-2-methylpyrimidine + NH4(+) [RHEA:31799]
  thiamine + H2O = 5-(2-hydroxyethyl)-4-methylthiazole + 4-amino-5-hydroxymethyl-2-methylpyrimidine + H(+) [RHEA:17509]

Pathway: thiamine diphosphate biosynthesis (cofactor biosynthesis) in Sporofaciens musculi.
